Two-component system - Candidatus Planktophila lacus
KEGG pathway plan02020
Organism: Candidatus Planktophila lacus (Prokaryotes > Bacteria > Actinomycetota > Planktophila)
Genes are placed on KEGG's reference pathway by orthology. The organism may not use every step.
Class: Environmental Information Processing > Signal transduction

Two-component signal transduction systems enable bacteria to sense, respond, and adapt to changes in their environment or in their intracellular state. Each two-component system consists of a sensor protein-histidine kinase (HK) and a response regulator (RR). In the prototypical two-component pathway, the sensor HK phosphorylates its own conserved His residue in response to a signal(s) in the environment. Subsequently, the phosphoryl group of HK is transferred onto a specific Asp residue on the RR. The activated RR can then effect changes in cellular physiology, often by regulating gene expression. Two-component pathways thus often enable cells to sense and respond to stimuli by inducing changes in transcription.

## Interactions and regulation (reference wiring, genes placed by orthology)
Orthophosphate is linked to A1s21148_01725 [senX3] (relation type not given).
A1s21148_01725 [senX3] activates A1s21148_01720 [regX3] by phosphorylation.
A1s21148_01720 [regX3] induces expression of A1s21148_01750 [pstS] and A1s21148_01725 [senX3].
Bacitracin/Ramoplanin A2/Vancomycin is linked to A1s21148_04240 [liaS] (relation type not given).
A1s21148_05370 [mtrB] activates A1s21148_05375 [mtrA] by phosphorylation.
A1s21148_05375 [mtrA] induces expression of A1s21148_00005 [dnaA].
A1s21148_04400 [glnD] activates A1s21148_05035 [glnB]/A1s21148_04405 [glnB].

## Genes
A1s21148_01725: two-component system, OmpR family, sensor histidine kinase SenX3 [K07768; EC 2.7.13.3]
A1s21148_01720: two-component system, OmpR family, response regulator RegX3 [K07776]
A1s21148_01750: phosphate transport system substrate-binding protein [K02040]
A1s21148_05970: putative tricarboxylic transport membrane protein [K07793]
A1s21148_05975: putative tricarboxylic transport membrane protein [K07794]
A1s21148_05980: putative tricarboxylic transport membrane protein [K07795]
A1s21148_03260: cytochrome c oxidase assembly protein subunit 15 [K02259; EC 1.17.99.9]
A1s21148_01930: putative serine protease PepD [K08372; EC 3.4.21.-]
A1s21148_05510: putative serine protease PepD [K08372; EC 3.4.21.-]
A1s21148_05370: two-component system, OmpR family, sensor histidine kinase MtrB [K07654; EC 2.7.13.3]
A1s21148_05375: two-component system, OmpR family, response regulator MtrA [K07670]
A1s21148_00005: chromosomal replication initiator protein [K02313]
A1s21148_06965: malate dehydrogenase (oxaloacetate-decarboxylating) [K00027; EC 1.1.1.38]
A1s21148_04240: histidine kinase [K11617; EC 2.7.13.3]
A1s21148_01170: tight adherence protein B [K12510]
A1s21148_04400: [protein-PII] uridylyltransferase [K00990; EC 2.7.7.59]
A1s21148_05035: nitrogen regulatory protein P-II 1 [K04751]
A1s21148_04405: nitrogen regulatory protein P-II 1 [K04751]
A1s21148_04170: glutamine synthetase [K01915; EC 6.3.1.2]
A1s21148_01855: glutamine synthetase [K01915; EC 6.3.1.2]
A1s21148_06875: CRP/FNR family transcriptional regulator, anaerobic regulatory protein [K10914]
A1s21148_06695: protein-tyrosine phosphatase [K25307; EC 3.1.3.48]
